Lipoprotein biosynthesis (signal peptide cleavage) in Parvularcula bermudensis HTCC2503

Class: Protein modification. Proteins placed by automatic annotation (unreviewed entries).

Other members. Genes: lspA (PB2503_02707, E0TCM9)
